CTP biosynthesis via salvage pathway in Exophiala dermatitidis NIH/UT8656

Class: Pyrimidine metabolism. Proteins placed by automatic annotation (unreviewed entries).

Sub-pathway: CTP from cytidine
Step 1 of 3: uridine/cytidine kinase (EC 2.7.1.48). Genes: HMPREF1120_07338 (H6C6K0)
  cytidine + ATP = CMP + ADP + H(+) [RHEA:24674]
  uridine + ATP = UMP + ADP + H(+) [RHEA:16825]
